Organism: Thermosporothrix hazakensis. Proteins placed by automatic annotation (unreviewed entries).

Member: cytochrome-c oxidase (EC 7.1.1.9). Genes: EI42_04869 (A0A326U1L3)
  4 Fe(II)-[cytochrome c] + O2 + 8 H(+)(in) = 4 Fe(III)-[cytochrome c] + 2 H2O + 4 H(+)(out) [RHEA:11436]

Pathway: oxidative phosphorylation (energy metabolism) in Thermosporothrix hazakensis.
